Betaine biosynthesis via choline pathway in Streptomyces spongiae

Class: Amine and polyamine biosynthesis. Proteins placed by automatic annotation (unreviewed entries).

Sub-pathway: betaine aldehyde from choline (cytochrome c reductase route)
Step 1 of 1: choline dehydrogenase (EC 1.1.99.1). Genes: betA (FNH08_16510, A0A5N8XI00)
  choline + A = betaine aldehyde + AH2 [RHEA:17433]
